L-kynurenine degradation in Streptomyces laurentii

Class: Amino-acid degradation. Proteins placed by automatic annotation (unreviewed entries).

Sub-pathway: L-alanine and anthranilate from L-kynurenine
Step 1 of 1: kynureninase (EC 3.7.1.3). Genes: kynU (SLA_3471, A0A160P1X2)
  3-hydroxy-L-kynurenine + H2O = 3-hydroxyanthranilate + L-alanine + H(+) [RHEA:25143]
  L-kynurenine + H2O = anthranilate + L-alanine + H(+) [RHEA:16813]
